# Starch and sucrose metabolism - Halorubrum trapanicum MBLA0071
KEGG pathway htp00500
Organism: Halorubrum trapanicum MBLA0071
Derived from the reference map by orthology, which does not show that the pathway is active here.
Only part of this genome's gene assignments is listed here.
Class: Metabolism > Carbohydrate metabolism

## Reactions
  Starch => D-Glucose 1-phosphate. Starch + Orthophosphate <=> Amylose + D-Glucose 1-phosphate (R02111, EC 2.4.1.1). Catalysed by 4-alpha-glucanotransferase: malQ (ACOZ36_06935).
  Maltose => D-Glucose + Amylose. Amylose + n D-Glucose <=> n Maltose (R05196, EC 2.4.1.25). Catalysed by 4-alpha-glucanotransferase: malQ.
